# Sulfur relay system - Candidatus Bandiella numerosa
KEGG pathway bnu04122
Organism: Candidatus Bandiella numerosa (Prokaryotes > Bacteria > Alphaproteobacteria > Bandiella)
Projected from a reference pathway through KEGG orthologs, so not all of it need apply to this organism.
Class: Genetic Information Processing > Folding, sorting and degradation

## Genes
N3Z17_00360: cysteine desulfurase [K04487; EC 2.8.1.7]
mnmA (N3Z17_03540): tRNA 2-thiouridine(34) synthase MnmA [K00566; EC 2.8.1.13]
